D-Amino acid metabolism - Pseudonocardia dioxanivorans
KEGG pathway pdx00470
Organism: Pseudonocardia dioxanivorans (Prokaryotes > Bacteria > Actinomycetota > Pseudonocardia)
The steps and any description are KEGG's general ones. This genome's genes are matched to them by orthology.
Class: Metabolism > Metabolism of other amino acids

Reactions
  D-Arginine => 5-Guanidino-2-oxopentanoate. D-Arginine + Acceptor + H2O <=> 5-Guanidino-2-oxopentanoate + Ammonia + Reduced acceptor (R11018, EC 1.4.99.6). Catalysed by D-arginine dehydrogenase: Psed_2739.
  L-Alanine <=> D-Alanine (R00401, EC 5.1.1.1). Catalysed by alanine racemase: Psed_5369.
  D-Alanine => D-Alanyl-D-alanine. ATP + 2 D-Alanine <=> ADP + Orthophosphate + D-Alanyl-D-alanine (R01150, EC 6.3.2.4). Catalysed by D-alanine-D-alanine ligase: Psed_6683, Psed_4794.
  D-Glutamine => D-Glutamate. D-Glutamine + H2O <=> D-Glutamate + Ammonia (R01579, EC 3.5.1.2). Catalysed by phosphoribosylformylglycinamidine synthase subunit PurQ / glutaminase: Psed_0433.
  D-Glutamate => UDP-N-acetylmuramoyl-L-alanyl-D-glutamate. ATP + UDP-N-acetylmuramoyl-L-alanine + D-Glutamate <=> ADP + Orthophosphate + UDP-N-acetylmuramoyl-L-alanyl-D-glutamate (R02783, EC 6.3.2.9). Catalysed by UDP-N-acetylmuramoylalanine--D-glutamate ligase: Psed_2804.
  N-Acetyl-D-glutamate <=> N-Acetyl-L-glutamate (R13097, EC 5.1.1.25). Catalysed by L-Ala-D/L-Glu epimerase / N-acetyl-D-glutamate racemase: Psed_0765.
  L-Glutamate <=> D-Glutamate (R00260, EC 5.1.1.3). Catalysed by glutamate racemase: Psed_1513.
  D-Cysteine => Pyruvate. D-Cysteine + H2O <=> Hydrogen sulfide + Ammonia + Pyruvate (R01874, EC 4.4.1.15). Catalysed by D-cysteine desulfhydrase: Psed_1622.
  LL-2,6-Diaminoheptanedioate <=> meso-2,6-Diaminoheptanedioate (R02735, EC 5.1.1.7). Catalysed by diaminopimelate epimerase: Psed_2118.
  meso-2,6-Diaminoheptanedioate => L-Lysine. meso-2,6-Diaminoheptanedioate <=> L-Lysine + CO2 (R00451, EC 4.1.1.20). Catalysed by diaminopimelate decarboxylase: Psed_1663.
